Pathway: Folate biosynthesis - Megasphaera stantonii
KEGG pathway meg00790
Organism: Megasphaera stantonii (Prokaryotes > Bacteria > other Bacillota > Megasphaera)
Projected from a reference pathway through KEGG orthologs, so not all of it need apply to this organism.
Class: Metabolism > Metabolism of cofactors and vitamins

[PreQ1 biosynthesis, GTP => 7-Aminomethyl-7-deazaguanine (module M00988, complete in this genome)]
1) GTP => Formamidopyrimidine nucleoside triphosphate. GTP + H2O <=> Formamidopyrimidine nucleoside triphosphate (R00428, EC 3.5.4.16). Catalysed by GTP cyclohydrolase IA: DKB62_07545, DKB62_01695.
2) Formamidopyrimidine nucleoside triphosphate => 2,5-Diaminopyrimidine nucleoside triphosphate. Formamidopyrimidine nucleoside triphosphate + H2O <=> 2,5-Diaminopyrimidine nucleoside triphosphate + Formate (R05046, EC 3.5.4.16). Catalysed by GTP cyclohydrolase IA: DKB62_07545, DKB62_01695.
3) 2,5-Diaminopyrimidine nucleoside triphosphate <=> 2,5-Diamino-6-(5'-triphosphoryl-3',4'-trihydroxy-2'-oxopentyl)-amino-4-oxopyrimidine (R05048, EC 3.5.4.16). Catalysed by GTP cyclohydrolase IA: DKB62_07545, DKB62_01695.
4) 2,5-Diamino-6-(5'-triphosphoryl-3',4'-trihydroxy-2'-oxopentyl)-amino-4-oxopyrimidine => 7,8-Dihydroneopterin 3'-triphosphate. 7,8-Dihydroneopterin 3'-triphosphate + H2O <=> 2,5-Diamino-6-(5'-triphosphoryl-3',4'-trihydroxy-2'-oxopentyl)-amino-4-oxopyrimidine (R04639, EC 3.5.4.16). Catalysed by GTP cyclohydrolase IA: DKB62_07545, DKB62_01695.
5) 7,8-Dihydroneopterin 3'-triphosphate => 6-Carboxy-5,6,7,8-tetrahydropterin. 7,8-Dihydroneopterin 3'-triphosphate + H2O <=> 6-Carboxy-5,6,7,8-tetrahydropterin + Acetaldehyde + Triphosphate (R09959, EC 4.1.2.50). Catalysed by 6-pyruvoyltetrahydropterin/6-carboxytetrahydropterin synthase: queD (DKB62_07535).
6) 6-Carboxy-5,6,7,8-tetrahydropterin => 7-Carboxy-7-carbaguanine. 6-Carboxy-5,6,7,8-tetrahydropterin <=> 7-Carboxy-7-carbaguanine + Ammonia (R10002, EC 4.3.99.3). Catalysed by 7-carboxy-7-deazaguanine synthase: DKB62_07540.
7) 7-Carboxy-7-carbaguanine => 7-Cyano-7-carbaguanine. 2 ATP + Ammonia + 7-Carboxy-7-carbaguanine <=> 2 AMP + 2 Diphosphate + 7-Cyano-7-carbaguanine (R09978, EC 6.3.4.20). Catalysed by 7-cyano-7-deazaguanine synthase: queC (DKB62_04615).
8) 7-Cyano-7-carbaguanine => 7-Aminomethyl-7-carbaguanine. 7-Aminomethyl-7-carbaguanine + 2 NADP+ <=> 7-Cyano-7-carbaguanine + 2 NADPH + 2 H+ (R07605, EC 1.7.1.13). Catalysed by 7-cyano-7-deazaguanine reductase: DKB62_01720.

[Tetrahydrofolate biosynthesis, GTP => THF (module M00126, partly present)]
1) GTP => Formamidopyrimidine nucleoside triphosphate. Reaction R00428 (DKB62_07545, DKB62_01695), as in step 1 of module M00988.
2) Formamidopyrimidine nucleoside triphosphate => 2,5-Diaminopyrimidine nucleoside triphosphate. Reaction R05046 (DKB62_07545, DKB62_01695), as in step 2 of module M00988.
3) 2,5-Diaminopyrimidine nucleoside triphosphate => 2,5-Diamino-6-(5'-triphosphoryl-3',4'-trihydroxy-2'-oxopentyl)-amino-4-oxopyrimidine. Reaction R05048 (DKB62_07545, DKB62_01695), as in step 3 of module M00988.
4) 2,5-Diamino-6-(5'-triphosphoryl-3',4'-trihydroxy-2'-oxopentyl)-amino-4-oxopyrimidine => 7,8-Dihydroneopterin 3'-triphosphate. Reaction R04639 (DKB62_07545, DKB62_01695), as in step 4 of module M00988.
5) 7,8-Dihydroneopterin 3'-triphosphate => Dihydroneopterin phosphate. Reaction R04638. No gene is listed for this step.
6) Dihydroneopterin phosphate => 7,8-Dihydroneopterin. Reaction R04621. No gene is listed for this step.
7) 7,8-Dihydroneopterin => 6-(Hydroxymethyl)-7,8-dihydropterin. 7,8-Dihydroneopterin <=> Glycolaldehyde + 6-(Hydroxymethyl)-7,8-dihydropterin (R03504, EC 4.1.2.25). Catalysed by 7,8-dihydroneopterin aldolase/epimerase/oxygenase: folB (DKB62_01690).
8) 6-(Hydroxymethyl)-7,8-dihydropterin => 6-Hydroxymethyl-7,8-dihydropterin diphosphate. ATP + 6-(Hydroxymethyl)-7,8-dihydropterin <=> AMP + 6-Hydroxymethyl-7,8-dihydropterin diphosphate (R03503, EC 2.7.6.3). Catalysed by 2-amino-4-hydroxy-6-hydroxymethyldihydropteridine diphosphokinase: folK (DKB62_01685).
9) From the product of step 7: 6-(Hydroxymethyl)-7,8-dihydropterin => Dihydropteroate. 6-(Hydroxymethyl)-7,8-dihydropterin + 4-Aminobenzoate <=> Dihydropteroate + H2O (R03066, EC 2.5.1.15). Catalysed by dihydropteroate synthase: folP (DKB62_07760).
10) From the product of step 8: 6-Hydroxymethyl-7,8-dihydropterin diphosphate => Dihydropteroate. 6-Hydroxymethyl-7,8-dihydropterin diphosphate + 4-Aminobenzoate <=> Diphosphate + Dihydropteroate (R03067, EC 2.5.1.15). Catalysed by dihydropteroate synthase: folP.
11) Dihydropteroate => Dihydrofolate. Reaction R02237. No gene is listed for this step.
12) Dihydrofolate <=> Tetrahydrofolate. Tetrahydrofolate + NAD+ <=> Dihydrofolate + NADH + H+ (R00936, EC 1.5.1.3). Catalysed by dihydrofolate reductase: DKB62_10955. Alternatively: Tetrahydrofolate + NADP+ <=> Dihydrofolate + NADPH + H+ (R00939, EC 1.5.1.3). Catalysed by dihydrofolate reductase: DKB62_10955.

[Molybdenum cofactor biosynthesis, GTP => molybdenum cofactor (module M00880, partly present)]
1) GTP => (8S)-3',8-Cyclo-7,8-dihydroguanosine 5'-triphosphate. GTP + S-Adenosyl-L-methionine + Reduced acceptor <=> (8S)-3',8-Cyclo-7,8-dihydroguanosine 5'-triphosphate + 5'-Deoxyadenosine + L-Methionine + Acceptor (R09394, EC 4.1.99.22). Catalysed by GTP 3',8-cyclase: moaA (DKB62_04665).
2) (8S)-3',8-Cyclo-7,8-dihydroguanosine 5'-triphosphate => Precursor Z. (8S)-3',8-Cyclo-7,8-dihydroguanosine 5'-triphosphate + H2O <=> Precursor Z + Diphosphate (R11372, EC 4.6.1.17). Catalysed by cyclic pyranopterin monophosphate synthase: moaC (DKB62_04670).
3) Precursor Z => Molybdopterin. Reaction R09395. No gene is listed for this step.
4) Molybdopterin => Adenylated molybdopterin. ATP + Molybdopterin <=> Diphosphate + Adenylated molybdopterin (R09726, EC 2.7.7.75). Catalysed by molybdopterin adenylyltransferase: DKB62_10140; molybdopterin adenylyltransferase: DKB62_04660.
5) Adenylated molybdopterin => Molybdoenzyme molybdenum cofactor. Adenylated molybdopterin + Molybdate <=> Molybdoenzyme molybdenum cofactor + AMP + H2O (R09735, EC 2.10.1.1). Catalysed by molybdopterin molybdotransferase: DKB62_04710.

[Further reactions]
* GTP => 2,5-Diamino-6-(5-phospho-D-ribosylamino)pyrimidin-4(3H)-one. GTP + 4 H2O <=> Formate + 2,5-Diamino-6-(5-phospho-D-ribosylamino)pyrimidin-4(3H)-one + 2 Orthophosphate (R00425, EC 3.5.4.25). Catalysed by 3,4-dihydroxy 2-butanone 4-phosphate synthase / GTP cyclohydrolase II: DKB62_09435.
* 7,8-Dihydroneopterin 3'-triphosphate => 6-Pyruvoyltetrahydropterin. 7,8-Dihydroneopterin 3'-triphosphate <=> 6-Pyruvoyltetrahydropterin + Triphosphate (R04286, EC 4.2.3.12). Catalysed by 6-pyruvoyltetrahydropterin/6-carboxytetrahydropterin synthase: queD.
* 7,8-Dihydroneopterin => 7,8-Dihydroxanthopterin. 7,8-Dihydroneopterin + Oxygen <=> 7,8-Dihydroxanthopterin + Formate + Glycolaldehyde (R11037, EC 1.13.11.81). Catalysed by 7,8-dihydroneopterin aldolase/epimerase/oxygenase: folB.
* 7,8-Dihydroneopterin <=> 7,8-Dihydromonapterin (R11073, EC 5.1.99.8). Catalysed by 7,8-dihydroneopterin aldolase/epimerase/oxygenase: folB.
* 4-(beta-D-Ribofuranosyl)aniline 5'-phosphate + 6-Hydroxymethyl-7,8-dihydropterin diphosphate => N-[(7,8-Dihydropterin-6-yl)methyl]-4-(beta-D-ribofuranosyl)aniline 5'-phosphate. 6-Hydroxymethyl-7,8-dihydropterin diphosphate + 4-(beta-D-Ribofuranosyl)aniline 5'-phosphate <=> N-[(7,8-Dihydropterin-6-yl)methyl]-4-(beta-D-ribofuranosyl)aniline 5'-phosphate + Diphosphate (R10339, EC 2.5.1.105). Catalysed by 7,8-dihydropterin-6-yl-methyl-4-(beta-D-ribofuranosyl)aminobenzene 5'-phosphate synthase: DKB62_00200.
* Dihydrofolate <=> Folate. Dihydrofolate + NAD+ <=> Folate + NADH + H+ (R02235, EC 1.5.1.3). Catalysed by dihydrofolate reductase: DKB62_10955.
* Folate => Tetrahydrofolate. Tetrahydrofolate + 2 NAD+ <=> Folate + 2 NADH + 2 H+ (R00937, EC 1.5.1.3). Catalysed by dihydrofolate reductase: DKB62_10955.
* Folate => Tetrahydrofolate. Tetrahydrofolate + 2 NADP+ <=> Folate + 2 NADPH + 2 H+ (R00940, EC 1.5.1.3). Catalysed by dihydrofolate reductase: DKB62_10955.
* Dihydrofolate <=> Folate. Dihydrofolate + NADP+ <=> Folate + NADPH + H+ (R02236, EC 1.5.1.3). Catalysed by dihydrofolate reductase: DKB62_10955.
* 7,8-Dihydrobiopterin => Tetrahydrobiopterin. Tetrahydrobiopterin + NADP+ <=> 7,8-Dihydrobiopterin + NADPH + H+ (R11765, EC 1.5.1.3). Catalysed by dihydrofolate reductase: DKB62_10955.
* Molybdoenzyme molybdenum cofactor => Guanylyl molybdenum cofactor. Molybdoenzyme molybdenum cofactor + GTP <=> Guanylyl molybdenum cofactor + Diphosphate (R11581, EC 2.7.7.77). Catalysed by molybdopterin-guanine dinucleotide biosynthesis protein: DKB62_04695.
* Molybdoenzyme molybdenum cofactor => Cytidylyl molybdenum cofactor. Molybdoenzyme molybdenum cofactor + CTP <=> Cytidylyl molybdenum cofactor + Diphosphate (R11582, EC 2.7.7.76). Catalysed by molybdenum cofactor cytidylyltransferase: DKB62_04630.

[Modules complete in this genome]
* PreQ1 biosynthesis, GTP => 7-Aminomethyl-7-deazaguanine (M00988)
